Organism: Homo sapiens

Components:
UPK2 (Uroplakin-2, UniProt O00526)
LY75 (Lymphocyte antigen 75, UniProt O60449)
IL10RB (Interleukin-10 receptor subunit beta, UniProt Q08334)
TBC1D8B (TBC1 domain family member 8B, UniProt Q0IIM8)
INTS8 (Integrator complex subunit 8, UniProt Q75QN2)
MROH1 (Maestro heat-like repeat-containing protein family member 1, UniProt Q8NDA8)
TLCD3A (TLC domain-containing protein 3A, UniProt Q8TBR7)
ARL5B (ADP-ribosylation factor-like protein 5B, UniProt Q96KC2)

hu.MAP: huMAP3_10570.1
Evidence: machine learning method evidence used in automatic assertion (ECO:0008004)

Complex: Predicted complex ARL5B-IL10RB-INTS8-LY75 and others
Complex Portal accession: CPX-24653